# Cellular respiration > oxidative phosphorylation > ATP synthase complex > membrane MF0 subcomplex > subunit ATP6

Organism: Lotus japonicus
Source: MapMan bin assignment (PLAZA 5.0)

Genes assigned to this bin (1):
- Lj3g0011964

Identifier: 2.4.6.1.7
Parent bin: Cellular respiration > oxidative phosphorylation > ATP synthase complex > membrane MF0 subcomplex
